Fatty acid degradation - Campylobacter sputorum
KEGG pathway cspf00071
Organism: Campylobacter sputorum (Prokaryotes > Bacteria > Campylobacterota > Campylobacter)
Genes are placed on KEGG's reference pathway by orthology. The organism may not use every step.
Class: Metabolism > Lipid metabolism

Reactions
- Acyl-carrier protein + Long-chain fatty acid <=> Long-chain acyl-[acyl-carrier protein]. ATP + Long-chain fatty acid + Acyl-carrier protein <=> AMP + Diphosphate + Long-chain acyl-[acyl-carrier protein] (R01406, EC 6.2.1.20). Catalysed by acyl-[acyl-carrier-protein]-phospholipid O-acyltransferase / long-chain-fatty-acid--[acyl-carrier-protein] ligase: aas (CSF_0391), CSF_1645.
- Aldehyde <=> Fatty acid. Aldehyde + NAD+ + H2O <=> Fatty acid + NADH + H+ (R00631, EC 1.2.1.3). Catalysed by aldehyde dehydrogenase (NAD+): aldB (CSF_0503).

Compounds on the reference map, across all species
CoA; Acetyl-CoA; Aldehyde; Butanoyl-CoA; Palmitoyl-CoA; Fatty acid; Primary alcohol; Acyl-carrier protein; Hexadecanoic acid; Acetoacetyl-CoA; Reduced rubredoxin; Oxidized rubredoxin; Glutarate; Hexadecanal; Glutaryl-CoA; Long-chain fatty acid; 1-Hexadecanol; Crotonoyl-CoA; (S)-3-Hydroxybutanoyl-CoA; Alkane; Lauroyl-CoA; Octanoyl-CoA; Tetradecanoyl-CoA; L-Palmitoylcarnitine; 2-trans-Dodecenoyl-CoA; omega-Hydroxy fatty acid; (R)-3-Hydroxybutanoyl-CoA; alpha-Hydroxy fatty acid; (S)-3-Hydroxyhexadecanoyl-CoA; 3-Oxopalmitoyl-CoA; (S)-3-Hydroxytetradecanoyl-CoA; 3-Oxotetradecanoyl-CoA; (S)-3-Hydroxydodecanoyl-CoA; 3-Oxododecanoyl-CoA; (S)-Hydroxydecanoyl-CoA; 3-Oxodecanoyl-CoA; (S)-3-Hydroxyoctanoyl-CoA; 3-Oxooctanoyl-CoA; (S)-Hydroxyhexanoyl-CoA; 3-Oxohexanoyl-CoA; Hexanoyl-CoA; trans-Hex-2-enoyl-CoA; trans-Hexadec-2-enoyl-CoA; trans-Tetradec-2-enoyl-CoA; Decanoyl-CoA; trans-Dec-2-enoyl-CoA; trans-Oct-2-enoyl-CoA; trans,cis-Lauro-2,6-dienoyl-CoA; cis,cis-3,6-Dodecadienoyl-CoA; Long-chain acyl-[acyl-carrier protein]

Related pathways
- Citrate cycle (TCA cycle); Fatty acid biosynthesis; Glycerolipid metabolism; Glyoxylate and dicarboxylate metabolism; Butanoate metabolism
